Glycolysis in Eubacterium uniforme

Class: Carbohydrate degradation. Proteins placed by automatic annotation (unreviewed entries).

Sub-pathway: D-glyceraldehyde 3-phosphate and glycerone phosphate from D-glucose
Step 2 of 4: glucose-6-phosphate isomerase (EC 5.3.1.9). Genes: pgi (SAMN02745111_00766, A0A1T4VDU8)
  alpha-D-glucose 6-phosphate = beta-D-fructose 6-phosphate [RHEA:11816]
Step 3 of 4: diphosphate--fructose-6-phosphate 1-phosphotransferase (EC 2.7.1.90). Genes: pfp (SAMN02745111_00502, A0A1T4V9F8)
  beta-D-fructose 6-phosphate + diphosphate = beta-D-fructose 1,6-bisphosphate + phosphate + H(+) [RHEA:13613]

Sub-pathway: D-glyceraldehyde 3-phosphate from glycerone phosphate
Step 1 of 1: triose-phosphate isomerase (EC 5.3.1.1). Genes: tpiA (SAMN02745111_01531, A0A1T4VTB6)
  D-glyceraldehyde 3-phosphate = dihydroxyacetone phosphate [RHEA:18585]

Sub-pathway: pyruvate from D-glyceraldehyde 3-phosphate
Step 2 of 5: phosphoglycerate kinase (EC 2.7.2.3). Genes: pgk (SAMN02745111_01532, A0A1T4VT64)
  (2R)-3-phosphoglycerate + ATP = (2R)-3-phospho-glyceroyl phosphate + ADP [RHEA:14801]
Step 3 of 5: phosphoglycerate mutase (2,3-diphosphoglycerate-dependent) (EC 5.4.2.11); phosphoglycerate mutase (2,3-diphosphoglycerate-independent) (EC 5.4.2.12). Genes: gpmI (SAMN02745111_02256, A0A1T4W3H9)
  (2R)-2-phosphoglycerate = (2R)-3-phosphoglycerate [RHEA:15901]
Step 4 of 5: phosphopyruvate hydratase (EC 4.2.1.11). Genes: eno (SAMN02745111_01656, A0A1T4VV39)
  (2R)-2-phosphoglycerate = phosphoenolpyruvate + H2O [RHEA:10164]
Step 5 of 5: pyruvate kinase (EC 2.7.1.40). Genes: SAMN02745111_02261 (A0A1T4W3K1)
  pyruvate + ATP = phosphoenolpyruvate + ADP + H(+) [RHEA:18157]

Not placed at a step:
Other members. Genes: SAMN02745111_01341 (A0A1T4VNV2)
